serotonin and melatonin biosynthesis

Organism: Aquilegia coerulea
Source: AcoeruleaCyc enzyme list, placed on PMN pathways by enzyme name (computationally predicted pathway/genome database)

Reaction steps:
1. (6R)-L-erythro-5,6,7,8-tetrahydrobiopterin + L-tryptophan + dioxygen => 5-hydroxy-L-tryptophan + 4a-hydroxy-L-erythro-5,6,7,8-tetrahydrobiopterin (EC 1.14.16.4; TRYPTOPHAN-5-MONOOXYGENASE-RXN)
   no enzyme is linked to this step in the database
2. 5-hydroxy-L-tryptophan + H+ => serotonin + CO2 (EC 4.1.1.28; RXN3DJ-170)
   enzyme: 5-hydroxy-L-tryptophan decarboxylase, encoded by Aqcoe4G002600
3. acetyl-CoA + serotonin => H+ + coenzyme A + N-acetyl-serotonin (EC 2.3.1.87; RXN3DJ-35528)
   no enzyme is linked to this step in the database
4. S-adenosyl-L-methionine + N-acetyl-serotonin => H+ + S-adenosyl-L-homocysteine + melatonin (EC 2.1.1.4; ACETYLSEROTONIN-O-METHYLTRANSFERASE-RXN)
   enzyme: hydroxyindole O-methyltransferase, encoded by Aqcoe5G126900, Aqcoe4G251300

Genes (3): Aqcoe4G002600, Aqcoe5G126900, Aqcoe4G251300

Identifier: PWY-6030
Pathway class: Hormone, Neurotransmitter, and Signaling Molecule Biosynthesis
Evidence in the reference record: computational

Summary (from the reference record of this pathway):
Background Serotonin and melatonin are both derived from the amino acid L-tryptophan. Serotonin is a monoamine neurotransmitter found in the CNS and gut. In the CNS, it is causally involved in the regulation of mood, sleep, appetite, memory and learning [PMID 16615082]. Modulation of serotonin at synapses is the modus operandi of several classes of antidepressants. Serotonin in the periphery is expressed in the enterochromaffin cells of the gastrointestinal tract and regulates gut motility. Released from the enterochromaffin cells, it is taken up by platelets and plays a role in primary homeostasis and cell mediated immune responses [PMID 19630576]. Circulating serotonin derived from peripheral tissues is primarily metabolized in the liver to 5-hydroxyindole acetate, which is excreted in the urine, see serotonin degradation. Melatonin is a hormone regulating a number of different physiological functions including sleep induction, circadian rhythm, oxidative stress and immune response [PMID 9674691]. It is synthesized nocturnally in the pineal gland [PMID 20478436]. About this Pathway The biosynthesis of serotonin and melatonin utilize some common reactions starting from L-tryptophan. Tryptophan hydroxylase catalyzes the rate-limiting step of serotonin biosynthesis, the oxidation of L-tryptophan to 5-hydroxy-L-tryptophan [PMID 12379098]. The reaction, which occurs in the presence of molecular oxygen, requires tetrahydrobiopterin as a cofactor. Aromatic L-amino-acid decarboxylase is a pyridoxal 5-phosphate (PLP)-dependent enzyme that catalyzes the decarboxylation of 5-hydroxy-L-tryptophan to the indoleamine serotonin [PMID 1540578]. Serotonin N-acetyltransferase catalyzes the N-acetylation of serotonin to N-acetylserotonin, the rate-limiting step in melatonin synthesis. It is this enzyme which controls the circadian rhythm of melatonin production by the pineal gland. In all vertebrates, enzyme activity is highest at night time and activity decreases very rapidly upon exposure to light [PMID 9238858]. Rhythms in the mammalian pineal gland are set by afferent information derived from the endogenous clock in the hypothalamic suprachiasmatic nucleus (SCN). Acetylserotonin O-methyltransferase is the last enzyme of the melatonin biosynthesis pathway, catalyzing the transfer of a methyl group from S-adenosyl-L-methionine onto N-acetyl-serotonin, to produce melatonin. Melatonin levels are under strong genetic influence and have heterogeneous expression among individuals [PMID 21517957]. Abnormal melatonin synthesis has been reported as a risk factor for a variety of medical conditions, such as diabetes and psychiatric disorders [PMID 18516223].
